Organism: Rossellomorea aquimaris. Proteins placed by automatic annotation (unreviewed entries).

Sub-pathway: sn-glycerol 3-phosphate from glycerol
Step 1 of 1: glycerol kinase (EC 2.7.1.30). Genes: glpK (BHE18_04665, A0A1J6W2W4)
  glycerol + ATP = sn-glycerol 3-phosphate + ADP + H(+) [RHEA:21644]

Sub-pathway: glycerone phosphate from sn-glycerol 3-phosphate (anaerobic route)
Step 1 of 1: glycerol-3-phosphate dehydrogenase (EC 1.1.5.3). Genes: BHE18_04660 (A0A1J6W5N5)
  a quinone + sn-glycerol 3-phosphate = dihydroxyacetone phosphate + a quinol [RHEA:18977]

Pathway: glycerol degradation via glycerol kinase pathway (polyol metabolism) in Rossellomorea aquimaris.
